EMBL GEMs Legionella maceachernii ATCC 35300: Murein Recycling
Organism: Legionella maceachernii ATCC 35300
23 reactions and 19 genes.
The model file names no subsystems; reactions are grouped by the subsystem or pathway that their identifiers have in BiGG, VMH, KEGG or MetaCyc, so a group may be only a fragment of its pathway.

1. D-alanine-D-alanine dipeptidase, EC 3.4.13.22
   D-Alanyl-D-alanine + H2O => 2 D-Alanine  (cytosol)
   Genes: WP_058451841.1 or WP_058453224.1

2. Murein D,D-endopeptidase (murein5px4p) (periplasm)
   H2O + Two disacharide linked murein units, pentapeptide crosslinked tetrapeptide (A2pm->D-ala) (middle of chain) => Two linked disacharide pentapeptide and tetrapeptide murein units (uncrosslinked, middle of chain)  (periplasm)
   Genes: WP_058451216.1 or WP_058451953.1

3. Murein D,D-endopeptidase (murein4px4px4p) (periplasm)
   H2O + Three disacharide linked murein units (tetrapeptide crosslinked tetrapeptide (A2pm->D-ala) & tetrapeptide corsslinked tetrapeptide (A2pm->D-ala)) (middle of chain) => Three disacharide linked murein units (tetrapeptide crosslinked tetrapeptide (A2pm->D-ala), one uncrosslinked tetrapaptide) (middle of chain)  (periplasm)
   Genes: WP_058451216.1 or WP_058451953.1

4. Murein lytic transglycosylase (murein4px4p4p) (periplasm)
   Three disacharide linked murein units (tetrapeptide crosslinked tetrapeptide (A2pm->D-ala), one uncrosslinked tetrapaptide) (middle of chain) => N-Acetyl-D-glucosamine(anhydrous)N-Acetylmuramyl-tetrapeptide + Two disacharide linked murein units, tetrapeptide corsslinked tetrapeptide (A2pm->D-ala) (middle of chain)  (periplasm)
   Genes: WP_058451518.1 or WP_058451572.1 or WP_058452399.1 or WP_058453227.1

5. N-Acetyl-D-glucosamine(anhydrous)N-Acetylmuramyl-tetrapeptide amidase (periplasm)
   N-Acetyl-D-glucosamine(anhydrous)N-Acetylmuramyl-tetrapeptide + H2O => L-alanine-D-glutamate-meso-2,6-diaminoheptanedioate-D-alanine + N-Acetyl-D-glucosamine(anhydrous)N-Acetylmuramic acid  (periplasm)
   Genes: WP_058452656.1

6. Tetrapeptide (LalaDgluMdapDala) transport via ABC system (periplasm)
   ATP [cytosol] + H2O [cytosol] + L-alanine-D-glutamate-meso-2,6-diaminoheptanedioate-D-alanine [periplasm] => L-alanine-D-glutamate-meso-2,6-diaminoheptanedioate-D-alanine [cytosol] + ADP [cytosol] + H+ [cytosol] + Phosphate [cytosol]

7. Tetrapeptide L,D-carboxypeptidase
   L-alanine-D-glutamate-meso-2,6-diaminoheptanedioate-D-alanine + H2O => L-alanine-D-glutamate-meso-2,6-diaminoheptanedioate + D-Alanine  (cytosol)
   Genes: WP_058453042.1

8. UDP-N-acetylmuramate:L-alanyl-gamma-D-glutamyl-meso-diaminopimelate ligase
   L-alanine-D-glutamate-meso-2,6-diaminoheptanedioate + ATP + UDP-N-acetylmuramate => ADP + H+ + Phosphate + UDP-N-acetylmuramoyl-L-alanyl-D-gamma-glutamyl-meso-2,6-diaminopimelate  (cytosol)
   Genes: WP_058452484.1

9. UDP-N-acetylmuramate:L-alanyl-gamma-D-glutamyl-meso-diaminopimelate-D-alanine ligase
   L-alanine-D-glutamate-meso-2,6-diaminoheptanedioate-D-alanine + ATP + UDP-N-acetylmuramate => ADP + H+ + Phosphate + UDP-N-acetylmuramoyl-L-alanyl-D-gamma-glutamyl-meso-2,6-diaminopimelate-D-alanine  (cytosol)
   Genes: WP_058452484.1

10. UDP-N-acetylmuramoyl-L-alanyl-D-gamma-glutamyl-meso-2,6-diaminopimelate-D-alanine L,D-carboxypeptidase
   H2O + UDP-N-acetylmuramoyl-L-alanyl-D-gamma-glutamyl-meso-2,6-diaminopimelate-D-alanine => D-Alanine + UDP-N-acetylmuramoyl-L-alanyl-D-gamma-glutamyl-meso-2,6-diaminopimelate  (cytosol)
   Genes: WP_058453042.1

11. GlcNAc-anhMurNAc transport in via proton symport (periplasm)
   N-Acetyl-D-glucosamine(anhydrous)N-Acetylmuramic acid [periplasm] + H+ [periplasm] => N-Acetyl-D-glucosamine(anhydrous)N-Acetylmuramic acid [cytosol] + H+ [cytosol]
   Genes: WP_058451038.1

12. N-Acetyl-D-glucosamine(anhydrous)N-Acetylmuramyl beta -1,4-N-acetylglucosaminidase
   N-Acetyl-D-glucosamine(anhydrous)N-Acetylmuramic acid + H2O => N-Acetyl-D-glucosamine + 1,6-anhydrous-N-Acetylmuramate  (cytosol)

13. N-acetylglucosamine kinase, EC 2.7.1.59
   N-Acetyl-D-glucosamine + ATP => N-Acetyl-D-glucosamine 6-phosphate + ADP + H+  (cytosol)

14. 1,6-anhydrous-N-Acetylmuramate kinase
   1,6-anhydrous-N-Acetylmuramate + ATP + H2O => N-acetylmuramate 6-phosphate + ADP + H+  (cytosol)
   Genes: WP_058451617.1

15. GlcNAc-anhMurNAc tetrapeptide transport in via proton symport (periplasm)
   N-Acetyl-D-glucosamine(anhydrous)N-Acetylmuramyl-tetrapeptide [periplasm] + H+ [periplasm] => N-Acetyl-D-glucosamine(anhydrous)N-Acetylmuramyl-tetrapeptide [cytosol] + H+ [cytosol]
   Genes: WP_058451038.1

16. N-Acetyl-D-glucosamine(anhydrous)N-Acetylmuramyl-tetrapeptide L,D-carboxypeptidase
   N-Acetyl-D-glucosamine(anhydrous)N-Acetylmuramyl-tetrapeptide + H2O => D-Alanine + N-Acetyl-D-glucosamine(anhydrous)N-Acetylmuramyl-tripeptide  (cytosol)
   Genes: WP_058453042.1

17. N-Acetyl-D-glucosamine(anhydrous)N-Acetylmuramyl-tripeptide amidase
   N-Acetyl-D-glucosamine(anhydrous)N-Acetylmuramyl-tripeptide + H2O => L-alanine-D-glutamate-meso-2,6-diaminoheptanedioate + N-Acetyl-D-glucosamine(anhydrous)N-Acetylmuramic acid  (cytosol)

18. Murein D,D-endopeptidase (murein4px4p) (periplasm)
   H2O + Two disacharide linked murein units, tetrapeptide corsslinked tetrapeptide (A2pm->D-ala) (middle of chain) => Two linked disacharide tetrapeptide murein units (uncrosslinked, middle of chain)  (periplasm)
   Genes: WP_058451216.1 or WP_058451953.1

19. Murein lytic transglycosylase (murein4p4p) (periplasm)
   Two linked disacharide tetrapeptide murein units (uncrosslinked, middle of chain) => 2 N-Acetyl-D-glucosamine(anhydrous)N-Acetylmuramyl-tetrapeptide  (periplasm)
   Genes: WP_058451518.1 or WP_058451572.1 or WP_058452399.1 or WP_058453227.1

20. Murein L,D-endopeptidase (murein5px3p) (periplasm)
   H2O + Two disacharide linked murein units, pentapeptide corsslinked tripeptide (A2pm->A2pm) (middle of chain) => Two linked disacharide pentapeptide and tripeptide murein units (uncrosslinked, middle of chain)  (periplasm)
   Genes: WP_058451791.1 or WP_058452487.1 or WP_058452693.1 or WP_058452934.1 or WP_058453812.1 or WP_078767318.1

21. Murein lytic transglycosylase (murein4p3p) (periplasm)
   Two linked disacharide tetrapeptide and tripeptide murein units (uncrosslinked, middle of chain) => N-Acetyl-D-glucosamine(anhydrous)N-Acetylmuramyl-tripeptide + N-Acetyl-D-glucosamine(anhydrous)N-Acetylmuramyl-tetrapeptide  (periplasm)
   Genes: WP_058451518.1 or WP_058451572.1 or WP_058452399.1 or WP_058453227.1

22. GlcNAc-anhMurNAc tripeptide transport in via proton symport (periplasm)
   N-Acetyl-D-glucosamine(anhydrous)N-Acetylmuramyl-tripeptide [periplasm] + H+ [periplasm] => N-Acetyl-D-glucosamine(anhydrous)N-Acetylmuramyl-tripeptide [cytosol] + H+ [cytosol]
   Genes: WP_058451038.1

23. Murein lytic transglycosylase (murein3p3p) (periplasm)
   Two linked disacharide tripeptide murein units (uncrosslinked, middle of chain) => 2 N-Acetyl-D-glucosamine(anhydrous)N-Acetylmuramyl-tripeptide  (periplasm)
   Genes: WP_058451518.1 or WP_058451572.1 or WP_058452399.1 or WP_058453227.1

Genes: WP_058453042.1, WP_058451038.1, WP_058452656.1, WP_058451841.1, WP_058453224.1, WP_058451617.1, WP_058451216.1, WP_058451953.1, WP_058451791.1, WP_058452487.1, WP_058452693.1, WP_058452934.1, WP_058453812.1, WP_078767318.1, WP_058451518.1, WP_058451572.1, WP_058452399.1, WP_058453227.1, WP_058452484.1